A KEGG organism pathway
Organism: Baudoinia panamericana (Eukaryotes > Fungi > Ascomycetes > Dothideomycetes)
The steps and any description are KEGG's general ones. This genome's genes are matched to them by orthology.
Only part of this genome's gene assignments is listed here.

Reaction sequence 1:
1) Acetyl-CoA <=> Acetoacetyl-CoA. 2 Acetyl-CoA <=> CoA + Acetoacetyl-CoA (R00238, EC 2.3.1.9). Catalysed by acetyl-CoA C-acetyltransferase: BAUCODRAFT_34953, BAUCODRAFT_61941.
2) Acetoacetyl-CoA + Acetyl-CoA => (S)-3-Hydroxy-3-methylglutaryl-CoA. (S)-3-Hydroxy-3-methylglutaryl-CoA + CoA <=> Acetyl-CoA + H2O + Acetoacetyl-CoA (R01978, EC 2.3.3.10). Catalysed by hydroxymethylglutaryl-CoA synthase: BAUCODRAFT_114572.
3) (S)-3-Hydroxy-3-methylglutaryl-CoA => (R)-Mevalonate. (R)-Mevalonate + CoA + 2 NADP+ <=> (S)-3-Hydroxy-3-methylglutaryl-CoA + 2 NADPH + 2 H+ (R02082, EC 1.1.1.34). Catalysed by hydroxymethylglutaryl-CoA reductase (NADPH): BAUCODRAFT_119400.
4) (R)-Mevalonate => (R)-5-Phosphomevalonate. ATP + (R)-Mevalonate <=> ADP + (R)-5-Phosphomevalonate (R02245, EC 2.7.1.36). Catalysed by mevalonate kinase: BAUCODRAFT_79905.
5) (R)-5-Phosphomevalonate => (R)-5-Diphosphomevalonate. ATP + (R)-5-Phosphomevalonate <=> ADP + (R)-5-Diphosphomevalonate (R03245, EC 2.7.4.2). Catalysed by phosphomevalonate kinase: BAUCODRAFT_134639.
6) (R)-5-Diphosphomevalonate => Isopentenyl diphosphate. ATP + (R)-5-Diphosphomevalonate <=> ADP + Orthophosphate + Isopentenyl diphosphate + CO2 (R01121, EC 4.1.1.33). Catalysed by diphosphomevalonate decarboxylase: BAUCODRAFT_462693.
7) Isopentenyl diphosphate <=> Dimethylallyl diphosphate (R01123, EC 5.3.3.2). Catalysed by isopentenyl-diphosphate Delta-isomerase: BAUCODRAFT_126839.

Reaction sequence 2:
1) Dimethylallyl diphosphate + Isopentenyl diphosphate => Geranyl diphosphate. Dimethylallyl diphosphate + Isopentenyl diphosphate <=> Diphosphate + Geranyl diphosphate (R01658, EC 2.5.1.1). Catalysed by farnesyl diphosphate synthase: BAUCODRAFT_158585; geranylgeranyl diphosphate synthase, type III: BAUCODRAFT_64741.
2) Geranyl diphosphate + Isopentenyl diphosphate => trans,trans-Farnesyl diphosphate. Geranyl diphosphate + Isopentenyl diphosphate <=> Diphosphate + trans,trans-Farnesyl diphosphate (R02003, EC 2.5.1.10). Catalysed by farnesyl diphosphate synthase: BAUCODRAFT_158585; geranylgeranyl diphosphate synthase, type III: BAUCODRAFT_64741.
3) trans,trans-Farnesyl diphosphate + Isopentenyl diphosphate => Geranylgeranyl diphosphate. trans,trans-Farnesyl diphosphate + Isopentenyl diphosphate <=> Diphosphate + Geranylgeranyl diphosphate (R02061, EC 2.5.1.29). Catalysed by geranylgeranyl diphosphate synthase, type III: BAUCODRAFT_64741.

Further reactions:
trans,trans-Farnesyl diphosphate => ditrans,polycis-Polyprenyl diphosphate. trans,trans-Farnesyl diphosphate + n Isopentenyl diphosphate <=> ditrans,polycis-Polyprenyl diphosphate + n Diphosphate (R05556, EC 2.5.1.87). Catalysed by ditrans,polycis-polyprenyl diphosphate synthase: BAUCODRAFT_416684; dehydrodolichyl diphosphate syntase complex subunit NUS1: BAUCODRAFT_159268.
trans,trans-Farnesyl diphosphate => all-trans-Hexaprenyl diphosphate. trans,trans-Farnesyl diphosphate + 3 Isopentenyl diphosphate <=> all-trans-Hexaprenyl diphosphate + 3 Diphosphate (R09245, EC 2.5.1.83). Catalysed by hexaprenyl diphosphate synthase: BAUCODRAFT_34812.
trans,trans-Farnesyl diphosphate => S-Farnesyl protein. trans,trans-Farnesyl diphosphate + Protein-cysteine <=> S-Farnesyl protein + Diphosphate (R09844, EC 2.5.1.58). Catalysed by protein farnesyltransferase subunit beta: BAUCODRAFT_403486; protein farnesyltransferase/geranylgeranyltransferase type-1 subunit alpha: BAUCODRAFT_326503.
S-Farnesyl protein => Protein C-terminal S-farnesyl-L-cysteine. S-Farnesyl protein + H2O <=> Protein C-terminal S-farnesyl-L-cysteine + Peptide (R09845, EC 3.4.24.84). Catalysed by STE24 endopeptidase: BAUCODRAFT_39566; intramembrane prenyl-peptidase: BAUCODRAFT_148289.
Protein C-terminal S-farnesyl-L-cysteine => Protein C-terminal S-farnesyl-L-cysteine methyl ester. S-Adenosyl-L-methionine + Protein C-terminal S-farnesyl-L-cysteine <=> S-Adenosyl-L-homocysteine + Protein C-terminal S-farnesyl-L-cysteine methyl ester (R04496, EC 2.1.1.100). Catalysed by protein-S-isoprenylcysteine O-methyltransferase: BAUCODRAFT_102980.
Farnesylcysteine => 2-trans,6-trans-Farnesal. Farnesylcysteine + Oxygen + H2O <=> 2-trans,6-trans-Farnesal + L-Cysteine + Hydrogen peroxide (R09562, EC 1.8.3.5, 1.8.3.6). Catalysed by prenylcysteine oxidase / farnesylcysteine lyase: BAUCODRAFT_371035.
Geranylgeranyl diphosphate => all-trans-Hexaprenyl diphosphate. Geranylgeranyl diphosphate + 2 Isopentenyl diphosphate <=> all-trans-Hexaprenyl diphosphate + 2 Diphosphate (R09246, EC 2.5.1.82). Catalysed by hexaprenyl diphosphate synthase: BAUCODRAFT_34812.

Name of this pathway: Terpenoid backbone biosynthesis - Baudoinia panamericana
KEGG pathway bcom00900
Class: Metabolism > Metabolism of terpenoids and polyketides

Terpenoids, also known as isoprenoids, are a large class of natural products consisting of isoprene (C5) units. There are two biosynthetic pathways, the mevalonate pathway and the non-mevalonate pathway or the MEP/DOXP pathway, for the terpenoid building blocks: isopentenyl diphosphate (IPP) and dimethylallyl diphosphate (DMAPP). The action of prenyltransferases then generates higher-order building blocks: geranyl diphosphate (GPP), farsenyl diphosphate (FPP), and geranylgeranyl diphosphate (GGPP), which are the precursors of monoterpenoids (C10), sesquiterpenoids (C15), and diterpenoids (C20), respectively. Condensation of these building blocks gives rise to the precursors of sterols (C30) and carotenoids (C40). The MEP/DOXP pathway is absent in higher animals and fungi, but in green plants the MEP/DOXP and mevalonate pathways co-exist in separate cellular compartments. The MEP/DOXP pathway, operating in the plastids, is responsible for the formation of essential oil monoterpenes and linalyl acetate, some sesquiterpenes, diterpenes, and carotenoids and phytol. The mevalonate pathway, operating in the cytosol, gives rise to triterpenes, sterols, and most sesquiterpenes.

Modules complete in this genome:
C10-C20 isoprenoid biosynthesis, non-plant eukaryotes (M00367)
C5 isoprenoid biosynthesis, mevalonate pathway (M00095)
